RNA biosynthesis > RNA polymerase II-dependent transcription > transcription elongation > TFIIs transcription elongation factor
Solanum lycopersicum, MapMan bin assignment (PLAZA 5.0)

Identifier: 15.3.5.6
Parent bin: RNA biosynthesis > RNA polymerase II-dependent transcription > transcription elongation

Genes assigned to this bin (2):
- Solyc05g052190.4
- LOC101254979 (transcription elongation factor TFIIS)
